CMP-3-deoxy-D-manno-octulosonate biosynthesis in Caldimicrobium thiodismutans

Class: Nucleotide-sugar biosynthesis. Proteins placed by automatic annotation (unreviewed entries).

Sub-pathway: CMP-3-deoxy-D-manno-octulosonate from 3-deoxy-D-manno-octulosonate and CTP
Step 1 of 1: 3-deoxy-manno-octulosonate cytidylyltransferase (EC 2.7.7.38). Genes: kdsB (THC_0036, A0A0U4VZT7)
  3-deoxy-alpha-D-manno-oct-2-ulosonate + CTP = CMP-3-deoxy-beta-D-manno-octulosonate + diphosphate [RHEA:23448]
